Organism: Rattus norvegicus (translated from human by orthology)
Evidence: text mining, prediction, high-throughput screens or automatic expansion of pathway diagrams; not curated as such by hand

Text-mined or predicted regulation:
- [this gene product] induces transcription of [this gene product] [ExTRI; PMID 15229132]
- Transcription factors without a cited paper, each regulates transcription of [this gene product]: A0A0G2K331, A0A8I5ZRK7, A6HRJ3, A6I0N3, Arid3a, Cebpd, Cebpz, Creb1, Creb3l1, Crem, Cux1, E2f6, Elf5, Fli1, Foxj2, Foxp2, Hsf1, Irf2, Irf3, Klf1, Maz, Mbd1, Meis2, Neurod1, Nfe2, Nfe2l2, Nfkb1, Nfya, Nfyb, Nr4a1, Nrf1, Q6MG87, Rela, Setdb1, Smad1, Sp1, Sp2, Tbp, Tfdp1, Thap1, Yy1 [ReMap, DoRothEA confidence D]; A0A8I5ZMQ8, Esr1, Ets1, Fos, Foxa1, Gata2, Gata3, Hnf4a, Mitf, Tal1 [PAZAR, DoRothEA confidence D]; E2f4, Tfap2c [PAZAR, ReMap, DoRothEA confidence B]; Mnt, Rara, Rfx1 [ARACNe-GTEx, ReMap, DoRothEA confidence C]

Target: Rfx2
Identifier: A0A0G2K7V5